AMP biosynthesis via de novo pathway in Vibrio mytili

Class: Purine metabolism. Proteins placed by automatic annotation (unreviewed entries).

Sub-pathway: AMP from IMP
Step 1 of 2: adenylosuccinate synthase (EC 6.3.4.4). Genes: purA (SU60_07700, A0A0C3I8Y2)
  IMP + L-aspartate + GTP = N(6)-(1,2-dicarboxyethyl)-AMP + GDP + phosphate + 2 H(+) [RHEA:15753]
Step 2 of 2: adenylosuccinate lyase (EC 4.3.2.2). Genes: SU60_17185 (A0A0C3I6A5)
  (2S)-2-[5-amino-1-(5-phospho-beta-D-ribosyl)imidazole-4-carboxamido]succinate = 5-amino-1-(5-phospho-beta-D-ribosyl)imidazole-4-carboxamide + fumarate [RHEA:23920]
  N(6)-(1,2-dicarboxyethyl)-AMP = fumarate + AMP [RHEA:16853]
